Organism: Utricularia gibba
Source: PlantRegMap
Method: promoter scan with the factor's binding motif, no further support

Genes with the motif in their promoter (1449):
Scf00003.g734 Scf00086.g7729 Scf00329.g15601 Scf00533.g19117 Scf00343.g15875 Scf00227.g13184 Scf00031.g3848 Scf00018.g2528 Scf01472.g24889 Scf00422.g17401 Scf00693.g20861 Scf02065.g25610 Scf00053.g5658 Scf01495.g24932 ctg30446.g27783 Scf00063.g6369 Scf01520.g24993 Scf00661.g20579 Scf00228.g13220 Scf00113.g9104 Scf00088.g7812 Scf00108.g8846 Scf00109.g8909 Scf00032.g3954 Scf03866.g26314
Scf00154.g10782 Scf00196.g12213 Scf01513.g24976 Scf00092.g8053 Scf00014.g2096 Scf00061.g6244 Scf00012.g1897 Scf00003.g729 Scf00948.g22888 Scf00033.g4091 Scf00015.g2164 Scf00007.g1211 Scf00049.g5358 Scf00363.g16306 Scf00049.g5364 Scf00577.g19695 Scf02014.g25567 Scf00160.g11054 Scf00755.g21460 Scf00709.g21022 Scf01402.g24725 Scf00005.g1000 Scf00042.g4823 Scf00084.g7613 Scf00658.g20554
Scf00089.g7855 Scf01707.g25262 Scf00651.g20473 Scf00026.g3387 Scf00286.g14676 Scf00220.g12988 Scf00454.g17960 Scf00013.g2027 Scf01066.g23559 Scf02286.g25760 Scf00124.g9638 Scf00127.g9754 Scf00021.g2963 Scf00023.g3165 Scf00326.g15541 Scf00268.g14229 Scf00138.g10197 Scf00553.g19382 Scf03219.g26171 Scf01071.g23578 Scf02068.g25614 ctg13227.g26907 Scf00131.g9940 Scf00472.g18227 Scf00011.g1726
Scf00865.g22349 Scf00954.g22932 Scf00191.g12008 Scf00062.g6286 Scf00014.g2149 Scf00001.g362 Scf00066.g6554 ctg13234.g26909 Scf00115.g9195 Scf00401.g17028 Scf00026.g3386 Scf00158.g10956 ctg12732.g26863 Scf00208.g12613 Scf01256.g24320 Scf00013.g2026 Scf01150.g23952 Scf00193.g12072 Scf00159.g11006 Scf00340.g15827 Scf00118.g9362 Scf00375.g16522 Scf01445.g24834 Scf00588.g19819 Scf00178.g11618
ctg12665.g26853 Scf00046.g5147 Scf00398.g16963 Scf00134.g10094 Scf00030.g3818 Scf00045.g5076 Scf00511.g18832 Scf00827.g22066 Scf00304.g15085 Scf00532.g19101 Scf00098.g8346 Scf00206.g12530 Scf00003.g586 Scf00005.g1061 Scf00007.g1330 Scf01435.g24812 Scf00018.g2566 Scf00049.g5397 Scf00244.g13651 Scf00541.g19232 Scf00017.g2503 Scf00230.g13286 Scf00054.g5770 Scf00786.g21749 Scf00017.g2453
Scf01722.g25276 Scf00036.g4331 Scf00626.g20200 Scf00337.g15755 Scf01007.g23228 Scf00922.g22741 Scf00721.g21138 Scf00001.g340 Scf00004.g830 Scf00040.g4683 Scf00060.g6176 Scf00366.g16354 Scf00043.g4908 Scf02387.g25827 Scf00011.g1813 Scf00250.g13783 Scf00468.g18174 Scf00037.g4438 Scf00275.g14396 Scf01323.g24513 Scf00082.g7488 Scf00375.g16523 Scf04111.g26370 Scf00214.g12788 Scf00209.g12621
Scf00708.g21016 Scf00071.g6819 ctg35166.g27944 Scf00036.g4302 Scf00019.g2735 Scf00028.g3594 Scf00432.g17562 Scf00278.g14480 Scf00643.g20396 Scf00057.g5963 Scf00033.g4027 Scf01157.g23987 Scf00010.g1654 Scf00060.g6183 Scf00013.g2034 Scf00244.g13633 Scf00178.g11633 Scf00448.g17861 Scf00004.g833 Scf00321.g15415 Scf01274.g24372 Scf00181.g11712 Scf00208.g12616 Scf00042.g4796 Scf00243.g13617
Scf00027.g3499 Scf00275.g14405 Scf00277.g14452 Scf00018.g2526 Scf00013.g1984 Scf00629.g20242 Scf00008.g1413 Scf00001.g304 Scf00033.g4030 ctg15478.g27077 Scf01585.g25092 Scf00095.g8225 Scf00035.g4253 Scf00225.g13129 Scf01352.g24594 Scf00401.g17035 Scf00031.g3852 Scf00066.g6553 Scf02292.g25765 Scf00053.g5664 Scf00068.g6665 Scf00294.g14867 Scf00133.g10053 Scf00040.g4650 Scf00540.g19206
Scf00207.g12561 Scf00338.g15778 Scf00052.g5604 Scf00513.g18865 Scf00012.g1823 Scf00057.g5966 Scf01185.g24078 Scf01210.g24175 Scf00555.g19403 Scf00133.g10006 Scf00545.g19296 Scf00095.g8212 Scf00138.g10208 Scf00084.g7582 Scf00691.g20856 Scf00373.g16481 Scf00053.g5659 Scf00080.g7344 Scf00584.g19768 Scf00556.g19416 Scf00050.g5474 Scf00124.g9642 Scf00300.g14993 Scf00295.g14902 Scf00495.g18605
ctg11188.g26709 Scf00076.g7129 Scf01508.g24963 Scf00001.g342 Scf00225.g13128 Scf00449.g17877 Scf00617.g20122 Scf01624.g25147 Scf00080.g7355 Scf00177.g11576 Scf00210.g12651 Scf00015.g2172 Scf00030.g3817 Scf00035.g4194 Scf00076.g7112 ctg38811.g28048 Scf00327.g15552 Scf00382.g16677 Scf00055.g5836 Scf00009.g1504 Scf00019.g2718 Scf00286.g14671 Scf00196.g12193 Scf00102.g8595 Scf00371.g16454
Scf00959.g22967 Scf00196.g12204 Scf00037.g4373 Scf00107.g8830 ctg28602.g27721 Scf01432.g24803 Scf00323.g15471 Scf01593.g25100 Scf00083.g7554 Scf00844.g22197 Scf00687.g20795 Scf00523.g19002 Scf00044.g5027 Scf00003.g587 Scf00211.g12709 Scf00036.g4299 Scf00026.g3415 Scf00543.g19251 Scf00483.g18395 Scf01531.g25008 Scf00295.g14890 Scf00017.g2457 Scf00124.g9653 Scf00003.g623 Scf00198.g12270
Scf00213.g12779 Scf00078.g7243 Scf00061.g6228 Scf00005.g1009 Scf00432.g17579 Scf00331.g15644 Scf00358.g16198 Scf00163.g11163 Scf00979.g23088 Scf00027.g3509 Scf00328.g15565 Scf00349.g15996 Scf00211.g12710 Scf00563.g19482 Scf00422.g17394 Scf00163.g11171 Scf00388.g16772 ctg35166.g27943 Scf00032.g4010 Scf00018.g2567 Scf00010.g1705 Scf00001.g280 Scf00056.g5940 Scf00674.g20710 Scf00907.g22641
ctg14747.g27023 Scf03821.g26299 Scf01134.g23864 Scf00187.g11912 Scf01500.g24944 Scf01596.g25107 Scf01515.g24980 Scf00260.g14037 Scf00010.g1590 Scf00044.g5036 Scf00583.g19754 Scf00619.g20134 Scf00022.g3070 Scf00061.g6231 Scf00564.g19515 Scf00150.g10656 Scf00592.g19862 Scf00078.g7245 Scf00079.g7268 ctg47118.g28224 Scf01515.g24982 ctg10905.g26689 ctg47186.g28226 Scf00067.g6613 Scf01120.g23808
Scf00012.g1838 Scf00508.g18788 Scf00008.g1408 Scf00031.g3929 ctg17109.g27172 Scf00568.g19560 ctg12167.g26809 Scf00262.g14071 Scf00449.g17867 Scf00083.g7529 Scf02065.g25611 Scf00002.g574 Scf00967.g23018 Scf00262.g14089 Scf00196.g12212 Scf00009.g1515 Scf00096.g8245 Scf00116.g9276 Scf01565.g25068 Scf00049.g5417 Scf00048.g5305 Scf00217.g12893 Scf00053.g5648 Scf00281.g14574 Scf00006.g1095
Scf00024.g3242 Scf01331.g24542 Scf00012.g1853 Scf00052.g5581 Scf00372.g16470 Scf00441.g17738 Scf01237.g24264 Scf00592.g19868 ctg22845.g27492 ctg10527.g26636 Scf00131.g9949 Scf00111.g9029 Scf00068.g6654 ctg38681.g28043 Scf00149.g10602 Scf00244.g13632 Scf00007.g1328 Scf00008.g1352 Scf00701.g20955 Scf00081.g7387 Scf00880.g22452 Scf00674.g20709 Scf00112.g9048 Scf00023.g3147 Scf00030.g3765
Scf00202.g12391 Scf01564.g25063 ctg13181.g26904 Scf00297.g14935 Scf00111.g9003 Scf00915.g22701 Scf01196.g24124 Scf00936.g22818 Scf00455.g17978 Scf03314.g26191 Scf00034.g4182 Scf00268.g14242 Scf00466.g18132 Scf00009.g1533 Scf00290.g14759 Scf01389.g24679 Scf00237.g13471 Scf00201.g12380 Scf01720.g25274 Scf00006.g1102 Scf00260.g14034 Scf04379.g26447 Scf00880.g22451 Scf00003.g589 Scf00238.g13520
Scf02006.g25564 Scf00188.g11929 Scf01041.g23422 Scf00033.g4042 Scf00145.g10455 Scf00203.g12427 Scf00112.g9060 Scf00056.g5936 Scf00051.g5530 Scf01127.g23836 Scf00035.g4237 Scf01761.g25317 Scf01657.g25187 Scf00130.g9903 Scf01232.g24249 Scf00140.g10270 Scf00227.g13170 Scf00010.g1694 Scf00055.g5830 Scf00080.g7373 Scf00293.g14838 Scf00011.g1820 Scf00592.g19861 Scf00040.g4662 Scf00112.g9032
Scf00092.g8022 Scf00117.g9324 Scf00113.g9100 Scf00022.g3017 Scf00017.g2412 Scf00228.g13216 Scf00425.g17442 Scf00010.g1693 Scf00030.g3797 Scf00055.g5851 Scf00005.g983 Scf00090.g7896 Scf00056.g5932 Scf00472.g18235 Scf01112.g23767 ctg18208.g27255 Scf00912.g22671 Scf00184.g11769 Scf00056.g5939 Scf00109.g8897 Scf00006.g1090 Scf00013.g1987 Scf00017.g2505 Scf00088.g7839 Scf00294.g14866
Scf00070.g6796 Scf00955.g22939 Scf00387.g16767 Scf00031.g3883 Scf00164.g11197 Scf00843.g22183 Scf00528.g19046 Scf00446.g17830 Scf00571.g19614 Scf00689.g20826 Scf00483.g18398 Scf00108.g8850 Scf00017.g2406 Scf00101.g8545 Scf00159.g11004 ctg56387.g28402 Scf00346.g15956 Scf00111.g8991 Scf00028.g3567 Scf00017.g2486 Scf00117.g9320 Scf01275.g24380 Scf00222.g13048 Scf00388.g16773 Scf00013.g2033
Scf00860.g22310 Scf00031.g3882 Scf00017.g2441 Scf00010.g1708 Scf00791.g21797 Scf00096.g8276 Scf00037.g4376 Scf00279.g14513 Scf00095.g8214 Scf00020.g2796 Scf00028.g3601 Scf00030.g3783 Scf01401.g24721 Scf00100.g8442 Scf00777.g21663 Scf00020.g2802 Scf00040.g4629 Scf00042.g4834 Scf00315.g15313 Scf00113.g9129 Scf00021.g2897 Scf00021.g2895 Scf00188.g11919 Scf00159.g10985 Scf00122.g9555
Scf00047.g5230 Scf00412.g17227 Scf00641.g20359 Scf00035.g4247 Scf00134.g10065 Scf00527.g19035 Scf00626.g20201 Scf01713.g25266 Scf00093.g8112 Scf00052.g5580 Scf00056.g5868 Scf00130.g9917 ctg17770.g27221 Scf00289.g14750 Scf00029.g3654 Scf00343.g15881 Scf00466.g18130 Scf00087.g7733 Scf01507.g24961 Scf00350.g16022 Scf00149.g10596 ctg37279.g28013 Scf02605.g25934 Scf04543.g26492 Scf00196.g12184
Scf00638.g20326 Scf00015.g2241 Scf01037.g23397 Scf00687.g20808 Scf00107.g8792 Scf00158.g10968 Scf00059.g6073 Scf00124.g9656 Scf00006.g1081 Scf00164.g11219 Scf00198.g12271 Scf00060.g6181 Scf00028.g3544 Scf00133.g10054 Scf00721.g21137 Scf00093.g8107 Scf00277.g14466 Scf00210.g12666 Scf01269.g24362 Scf00007.g1245 Scf00188.g11941 Scf00436.g17649 Scf01518.g24986 Scf00166.g11249 Scf00370.g16426
Scf00014.g2076 Scf00113.g9130 Scf00207.g12593 Scf00001.g184 Scf00289.g14749 ctg15689.g27085 Scf00112.g9075 Scf00343.g15882 Scf01127.g23838 Scf00007.g1285 Scf00008.g1450 Scf00285.g14662 Scf00212.g12719 Scf00006.g1126 Scf00813.g21963 ctg57901.g28425 Scf00020.g2819 Scf00390.g16806 Scf00190.g11968 Scf00891.g22526 Scf01120.g23809 ctg18691.g27287 Scf00277.g14450 Scf00187.g11911 Scf00022.g3018
Scf00244.g13648 Scf00092.g8000 ctg17655.g27204 ctg15649.g27082 Scf00160.g11064 Scf00133.g10050 Scf00017.g2506 Scf00162.g11130 Scf00663.g20601 Scf00138.g10210 ctg49321.g28278 Scf00191.g12031 Scf00092.g8024 Scf00354.g16122 Scf00147.g10530 Scf01027.g23345 Scf00735.g21272 Scf00159.g10991 Scf00547.g19311 Scf00107.g8800 Scf00068.g6668 Scf00097.g8322 Scf00661.g20571 Scf00648.g20446 Scf00018.g2626
ctg24789.g27575 Scf01551.g25043 Scf00041.g4795 Scf01157.g23986 Scf00295.g14871 Scf00455.g17963 Scf00011.g1725 Scf00156.g10882 Scf00013.g1967 Scf00014.g2131 Scf00042.g4833 Scf00117.g9319 Scf00384.g16715 Scf00701.g20950 Scf00025.g3329 Scf00204.g12458 Scf00069.g6757 Scf01130.g23852 Scf02867.g26047 Scf00140.g10277 Scf00160.g11058 Scf00028.g3565 Scf00016.g2388 Scf00987.g23134 Scf00042.g4835
Scf00015.g2179 Scf00077.g7146 Scf00074.g6972 Scf00583.g19750 Scf00416.g17288 ctg41052.g28108 Scf00840.g22155 Scf01237.g24267 Scf00913.g22677 Scf01396.g24703 Scf00237.g13491 Scf00376.g16535 Scf01323.g24514 Scf00432.g17574 Scf00046.g5154 Scf00093.g8106 ctg14102.g26978 Scf00359.g16227 Scf00063.g6374 Scf00149.g10608 Scf00140.g10298 Scf00031.g3850 Scf00053.g5715 Scf00163.g11161 Scf00222.g13037
Scf00062.g6325 Scf00120.g9443 Scf00064.g6464 Scf00004.g795 Scf00100.g8432 Scf00158.g10957 Scf01333.g24546 ctg11214.g26714 Scf00053.g5706 Scf00461.g18070 Scf00008.g1439 Scf00188.g11916 Scf00274.g14386 Scf00109.g8894 Scf00466.g18149 Scf00037.g4441 Scf00148.g10568 Scf00363.g16302 Scf00279.g14514 Scf01432.g24804 Scf00121.g9472 Scf00109.g8899 Scf00489.g18529 Scf00244.g13630 Scf00168.g11318
Scf00608.g20044 Scf00005.g1064 Scf00190.g11967 ctg13775.g26953 Scf00101.g8498 Scf00016.g2392 Scf00013.g2032 Scf00563.g19487 Scf00453.g17939 Scf00362.g16297 Scf00001.g58 Scf00280.g14520 Scf00160.g11057 Scf00947.g22885 Scf00567.g19543 Scf01304.g24452 Scf00012.g1832 Scf00163.g11153 Scf00025.g3251 Scf00054.g5723 Scf00494.g18585 Scf00065.g6509 Scf00782.g21709 Scf00060.g6182 Scf00021.g2936
Scf00001.g45 Scf00080.g7372 Scf00037.g4380 Scf00552.g19360 Scf00384.g16717 Scf00020.g2831 Scf00204.g12459 Scf00338.g15776 Scf00373.g16497 Scf00007.g1323 Scf00906.g22627 ctg37603.g28018 Scf00410.g17191 Scf00222.g13046 Scf00068.g6696 Scf00024.g3231 Scf00234.g13383 Scf00340.g15807 Scf00098.g8385 Scf00094.g8165 Scf00037.g4440 Scf00001.g56 Scf00082.g7501 Scf00907.g22637 Scf00036.g4304
Scf00042.g4807 Scf00043.g4889 Scf01895.g25465 Scf00661.g20576 Scf00313.g15259 Scf00108.g8868 Scf00036.g4329 Scf01088.g23666 Scf04345.g26435 Scf00026.g3344 Scf00533.g19120 Scf00015.g2183 Scf00053.g5657 Scf00662.g20589 Scf00773.g21637 Scf02086.g25631 Scf00060.g6201 Scf00012.g1905 Scf00045.g5104 Scf00194.g12117 Scf00088.g7840 Scf00005.g1060 Scf00500.g18681 Scf00344.g15903 Scf00021.g2884
Scf00345.g15931 Scf00067.g6641 Scf00965.g23010 Scf01356.g24604 Scf00029.g3656 Scf00344.g15908 Scf00816.g21993 Scf00051.g5525 Scf00044.g5014 Scf00853.g22273 Scf00104.g8658 Scf00011.g1734 ctg13755.g26950 Scf00004.g803 Scf00432.g17564 Scf00734.g21263 Scf00112.g9033 Scf00160.g11059 Scf00140.g10271 Scf00048.g5346 Scf00249.g13762 Scf00013.g1968 Scf00081.g7431 Scf00230.g13284 Scf00655.g20511
Scf00035.g4220 Scf00366.g16353 Scf00079.g7309 Scf00003.g712 Scf00115.g9193 Scf00140.g10272 Scf00102.g8556 Scf00208.g12620 Scf00490.g18546 Scf01402.g24723 Scf00854.g22285 Scf00001.g363 Scf01667.g25207 Scf00093.g8105 Scf00031.g3863 Scf01097.g23699 Scf00505.g18739 Scf00698.g20920 Scf00090.g7910 Scf00591.g19844 Scf00196.g12189 Scf00393.g16864 Scf01189.g24096 Scf02615.g25942 Scf00005.g976
Scf00862.g22321 Scf00209.g12636 Scf00127.g9798 Scf00002.g517 Scf00210.g12656 ctg32194.g27841 Scf02022.g25575 Scf00001.g180 Scf01279.g24390 Scf00020.g2818 Scf04362.g26438 Scf01011.g23245 Scf00417.g17329 Scf00481.g18360 Scf00422.g17405 Scf00826.g22057 Scf00121.g9503 Scf00100.g8448 Scf00027.g3487 Scf00393.g16873 Scf00017.g2484 ctg43167.g28153 Scf01227.g24233 Scf00058.g6030 ctg17984.g27243
Scf00203.g12428 Scf00079.g7269 Scf00010.g1655 Scf00095.g8195 Scf00329.g15596 Scf00251.g13812 Scf00016.g2355 Scf00079.g7272 Scf01300.g24439 Scf00082.g7511 Scf00511.g18831 Scf00096.g8277 Scf00080.g7345 Scf00010.g1696 Scf00079.g7266 Scf01713.g25265 Scf00769.g21590 Scf00481.g18364 Scf00129.g9843 Scf00044.g4981 Scf00875.g22416 Scf00116.g9267 Scf00772.g21624 Scf00049.g5396 Scf00211.g12689
Scf01210.g24176 Scf00647.g20423 Scf00500.g18683 Scf00236.g13459 Scf00321.g15433 Scf00012.g1880 Scf00583.g19757 Scf01977.g25539 Scf00021.g2950 Scf00185.g11821 Scf00493.g18569 Scf00387.g16756 Scf00288.g14737 Scf00148.g10567 Scf00019.g2734 Scf00148.g10542 Scf00092.g8032 Scf00007.g1305 Scf00041.g4758 Scf00028.g3534 Scf00104.g8650 Scf00014.g2134 Scf00301.g15041 Scf00775.g21640 Scf00717.g21099
Scf00021.g2923 Scf00080.g7371 Scf00353.g16114 Scf00045.g5085 Scf00444.g17799 Scf00625.g20191 Scf02223.g25723 Scf00696.g20894 Scf00217.g12910 Scf00393.g16876 Scf00157.g10932 Scf00706.g21002 Scf00002.g571 Scf00118.g9336 Scf00689.g20822 Scf00583.g19751 Scf00007.g1329 Scf02648.g25958 Scf01218.g24202 Scf00031.g3928 Scf00865.g22346 Scf00034.g4183 Scf00782.g21710 Scf00902.g22612 Scf00715.g21079
Scf00004.g763 Scf00011.g1735 Scf00001.g341 Scf00239.g13523 Scf00052.g5602 Scf00041.g4713 Scf01035.g23390 Scf00390.g16824 Scf00300.g14986 Scf00108.g8858 Scf00079.g7286 Scf00224.g13087 Scf00177.g11596 Scf00038.g4481 Scf00234.g13409 Scf00028.g3539 Scf00227.g13185 Scf00018.g2573 Scf00005.g996 Scf00068.g6688 Scf00001.g397 Scf00399.g16993 ctg14808.g27028 Scf00012.g1896 Scf00344.g15909
Scf00432.g17581 Scf01625.g25148 ctg41068.g28110 Scf00808.g21935 Scf00217.g12887 Scf01060.g23514 Scf00046.g5146 Scf00170.g11414 Scf00063.g6418 Scf00262.g14088 Scf00213.g12771 Scf00020.g2760 Scf02357.g25803 Scf00110.g8931 Scf00648.g20436 Scf00067.g6606 Scf00947.g22886 Scf00004.g883 Scf00168.g11317 Scf02867.g26046 Scf00512.g18845 Scf00151.g10685 Scf00489.g18537 Scf00196.g12207 Scf00031.g3894
Scf00897.g22581 Scf00489.g18531 Scf00167.g11295 Scf00191.g12011 Scf00742.g21335 Scf00081.g7408 Scf01185.g24079 Scf00004.g750 Scf00295.g14895 Scf00116.g9228 Scf00295.g14873 Scf00302.g15052 Scf01870.g25437 Scf00617.g20121 Scf00101.g8478 Scf00308.g15189 Scf00772.g21618 Scf00078.g7233 Scf00173.g11481 Scf01504.g24952 Scf00100.g8449 Scf00102.g8555 Scf00523.g18998 Scf00448.g17848 Scf00044.g5015
Scf00082.g7462 ctg12030.g26793 Scf00040.g4695 Scf01458.g24852 Scf00096.g8249 Scf01482.g24904 Scf00609.g20055 Scf00006.g1131 Scf00005.g982 ctg29302.g27744 Scf00133.g10043 Scf00777.g21665 Scf00093.g8057 Scf00231.g13321 Scf00144.g10404 ctg10819.g26677 Scf01139.g23898 Scf00234.g13384 Scf00089.g7856 Scf00284.g14640 Scf01072.g23580 Scf00039.g4574 Scf00005.g974 Scf00003.g653 Scf00389.g16785
Scf00010.g1630 Scf00710.g21032 Scf00020.g2767 Scf00298.g14976 Scf00206.g12533 ctg15478.g27076 Scf00004.g870 Scf00290.g14758 Scf00017.g2433 Scf00601.g19961 Scf00250.g13789 Scf00002.g485 ctg31646.g27820 Scf00043.g4938 Scf01779.g25342 Scf00647.g20431 Scf00200.g12347 Scf02304.g25776 Scf00268.g14233 Scf00036.g4303 Scf00452.g17921 Scf00494.g18592 Scf00121.g9473 Scf00002.g437 Scf02260.g25742
Scf00112.g9043 Scf00110.g8933 Scf00012.g1879 Scf00063.g6370 Scf01323.g24512 Scf00264.g14119 Scf00435.g17631 Scf00133.g10005 Scf01508.g24965 Scf01726.g25279 Scf00078.g7242 Scf00008.g1369 Scf00115.g9183 Scf00084.g7612 ctg35212.g27946 Scf00018.g2615 Scf00107.g8819 Scf00036.g4330 ctg25910.g27630 Scf00005.g1021 Scf00371.g16451 Scf00465.g18120 Scf00019.g2739 Scf00124.g9662 Scf00318.g15365
Scf00300.g15001 Scf00575.g19657 Scf00288.g14736 ctg20801.g27408 Scf00180.g11679 Scf00008.g1385 Scf00453.g17927 Scf01024.g23318 Scf00038.g4462 Scf00067.g6642 Scf00006.g1170 Scf00341.g15850 Scf00011.g1814 Scf00095.g8205 Scf00127.g9775 Scf00018.g2571 Scf03206.g26159 Scf00487.g18485 Scf00035.g4219 Scf00104.g8655 Scf00006.g1103 Scf00012.g1881 Scf02215.g25716 Scf00107.g8797 Scf00038.g4474
Scf00196.g12190 Scf01034.g23380 Scf00103.g8603 Scf00103.g8635 Scf00030.g3778 Scf00446.g17829 Scf00723.g21158 Scf01504.g24953 Scf00169.g11392 Scf00911.g22667 Scf00093.g8102 Scf00508.g18785 Scf00020.g2764 Scf00028.g3564 Scf00368.g16395 Scf00162.g11111 Scf00228.g13197 Scf00032.g3996 Scf00043.g4901 Scf01347.g24580 Scf00699.g20934 Scf00061.g6232 Scf00574.g19648 Scf00003.g716 Scf01707.g25263
Scf00028.g3545 Scf00004.g907 ctg35366.g27952 Scf00022.g3007 Scf00163.g11157 Scf01295.g24428 Scf00689.g20820 Scf04111.g26368 Scf00374.g16509 Scf01210.g24179 Scf00500.g18678 Scf00332.g15656 Scf00100.g8421 Scf00001.g135 Scf00079.g7280 Scf00203.g12429 Scf00001.g198 Scf00064.g6480 Scf00633.g20282 Scf00031.g3890 Scf00200.g12356 Scf00313.g15266 Scf00455.g17966 Scf01016.g23270 Scf00013.g1990
Scf00051.g5531 Scf01019.g23291 Scf00197.g12216 ctg57036.g28415 Scf01421.g24774 Scf00090.g7935 Scf00123.g9607 Scf00004.g810 Scf00062.g6301 Scf00853.g22276 Scf00209.g12637 Scf01791.g25354 Scf00619.g20133 Scf00661.g20577 Scf00571.g19612 Scf00108.g8849 Scf00012.g1830 Scf01362.g24619 Scf00303.g15083 Scf00021.g2964 Scf00153.g10751 Scf00354.g16119 Scf02863.g26044 Scf00089.g7882 Scf00004.g809
Scf00045.g5059 Scf00117.g9295 Scf00156.g10876 Scf00489.g18534 Scf00011.g1810 Scf00006.g1100 Scf00230.g13282 Scf00343.g15899 Scf00144.g10397 Scf00200.g12327 Scf00442.g17755 Scf00064.g6457 Scf00055.g5846 Scf00019.g2670 Scf01596.g25106 Scf00019.g2704 Scf00055.g5824 Scf00706.g21003 Scf00457.g18005 ctg31690.g27824 Scf00015.g2193 Scf00655.g20516 Scf00300.g15007 Scf00166.g11260 Scf00810.g21946
Scf00068.g6702 Scf00063.g6366 Scf00365.g16337 Scf00019.g2678 Scf01275.g24378 Scf00123.g9603 Scf00064.g6445 Scf00188.g11928 Scf00247.g13711 Scf00023.g3132 Scf01076.g23604 Scf00169.g11366 Scf00174.g11534 Scf00690.g20837 Scf00520.g18958 Scf00027.g3510 Scf00122.g9534 Scf00419.g17366 Scf00005.g1005 Scf00097.g8298 Scf00250.g13782 Scf00776.g21653 Scf00410.g17186 Scf00001.g287 Scf00608.g20038
Scf00816.g21987 Scf00194.g12137 Scf00082.g7497 Scf00151.g10684 Scf01824.g25400 Scf00014.g2088 Scf02898.g26053 Scf00193.g12076 Scf00787.g21758 Scf00100.g8450 Scf00238.g13519 Scf00003.g733 Scf00102.g8558 Scf00178.g11617 Scf00851.g22252 Scf00142.g10335 Scf00173.g11513 Scf00025.g3332 Scf00031.g3923 Scf00021.g2911 Scf00011.g1797 Scf01855.g25423 Scf00054.g5750 ctg30550.g27788 Scf00151.g10691
Scf00028.g3537 Scf00129.g9844 Scf00789.g21778 Scf00260.g14012 Scf00099.g8401 Scf00564.g19512 Scf00078.g7255 Scf04780.g26558 Scf00193.g12081 Scf00389.g16799 Scf00001.g34 Scf00286.g14692 Scf00001.g46 Scf00042.g4797 Scf00008.g1377 Scf01508.g24964 Scf00079.g7292 Scf00346.g15947 Scf00160.g11026 Scf02760.g26000 Scf00062.g6323 Scf00012.g1902 Scf00274.g14378 Scf03858.g26310 Scf00276.g14433
Scf00043.g4914 Scf00211.g12699 Scf00133.g10015 Scf00098.g8379 Scf01726.g25280 Scf00573.g19634 Scf00003.g654 Scf00276.g14421 Scf02084.g25629 Scf00107.g8806 Scf00439.g17710 ctg12613.g26846 Scf00048.g5321 Scf00031.g3906 Scf00053.g5705 Scf00198.g12267 Scf00466.g18129 Scf00360.g16251 Scf00358.g16205 Scf00042.g4811 Scf00029.g3738 Scf00122.g9543 Scf00724.g21163 Scf00723.g21156 Scf00023.g3143
Scf00728.g21210 ctg14808.g27029 Scf00345.g15926 Scf00013.g2041 Scf00163.g11162 Scf00021.g2955 Scf00028.g3546 Scf00953.g22924 Scf00222.g13049 Scf00001.g142 Scf00008.g1380 Scf00081.g7389 Scf00013.g1946 Scf04397.g26455 Scf00015.g2165 Scf00293.g14828 Scf00134.g10078 Scf00655.g20518 Scf00092.g8028 Scf00006.g1165 Scf00255.g13909 Scf00894.g22552 Scf00481.g18365 Scf01347.g24579 Scf00025.g3250
Scf00567.g19547 Scf03178.g26149 Scf00268.g14232 ctg29223.g27742 Scf00290.g14760 Scf00560.g19460 Scf00240.g13544 Scf02304.g25775 Scf00480.g18344 Scf01343.g24573 Scf00293.g14839 Scf00084.g7630 Scf00795.g21829 Scf00121.g9482 Scf00336.g15741 Scf00164.g11190 Scf00047.g5231 Scf00056.g5895 Scf00056.g5933 Scf00163.g11149 Scf00072.g6870 Scf00121.g9495 Scf00002.g456 Scf00112.g9084 Scf00102.g8577
Scf00125.g9689 Scf00380.g16623 Scf00044.g4977 ctg13755.g26951 Scf00723.g21160 Scf00017.g2404 Scf00217.g12914 Scf00190.g11978 Scf00013.g1952 Scf00626.g20203 Scf00194.g12113 Scf00520.g18978 Scf01469.g24885 Scf01507.g24960 ctg17945.g27240 Scf00097.g8316 Scf00567.g19544 Scf00069.g6737 Scf00141.g10320 Scf01330.g24537 Scf00923.g22749 Scf00016.g2288 Scf00504.g18728 Scf00088.g7787 Scf00285.g14663
Scf00081.g7406 Scf00045.g5064 Scf00268.g14221 Scf00130.g9913 Scf00178.g11634 Scf00345.g15927 Scf01148.g23935 Scf00094.g8158 Scf01484.g24908 Scf01027.g23341 Scf00013.g2040 Scf00422.g17399 Scf00217.g12894 Scf00169.g11358 Scf02353.g25798 Scf00020.g2793 Scf00250.g13769 Scf00028.g3535 Scf00227.g13169 Scf00251.g13810 Scf00001.g395 Scf00227.g13165 Scf00263.g14100 Scf00449.g17864 Scf00178.g11630
Scf00006.g1154 Scf00392.g16843 Scf02151.g25686 Scf00113.g9087 ctg49714.g28282 Scf00242.g13593 Scf00090.g7918 Scf00056.g5944 Scf02396.g25831 Scf00568.g19559 Scf00380.g16634 Scf00533.g19114 Scf00493.g18570 Scf00826.g22056 Scf00453.g17933 Scf00141.g10323 ctg18109.g27250 Scf00159.g11005 Scf00196.g12185 Scf00009.g1564 Scf00315.g15322 ctg10527.g26637 Scf00210.g12665 Scf00104.g8681 Scf00483.g18391
Scf00623.g20176 Scf00400.g17001 Scf00018.g2578 Scf02043.g25593 Scf01835.g25410 Scf00194.g12111 ctg17735.g27218 Scf00234.g13380 Scf00039.g4556 Scf00244.g13625 Scf00536.g19158 Scf00453.g17940 Scf00125.g9676 Scf01808.g25370 Scf00056.g5931 Scf00093.g8058 Scf00747.g21387 Scf00923.g22747 ctg18659.g27285 Scf00712.g21058 Scf01018.g23280 Scf00024.g3187 Scf00038.g4488 Scf00005.g975 Scf00438.g17673
Scf00655.g20510 Scf00034.g4176 Scf00039.g4585 Scf00009.g1475 Scf00193.g12094 Scf00004.g784 Scf00225.g13132 Scf00380.g16622 Scf00228.g13209 Scf00284.g14645 Scf00055.g5822 Scf00374.g16503 Scf01820.g25390 Scf01630.g25154 Scf00039.g4589 Scf00218.g12956 Scf00514.g18889 ctg17216.g27178 ctg21190.g27423 Scf00077.g7181 Scf00134.g10070 Scf00003.g682 Scf00276.g14412 Scf00131.g9954

Regulon: Scf00107.g8807 targets
